Organism: Amycolatopsis echigonensis. Proteins placed by automatic annotation (unreviewed entries).

Sub-pathway: L-histidine from 5-phospho-alpha-D-ribose 1-diphosphate
Step 1 of 9: ATP phosphoribosyltransferase (EC 2.4.2.17). Genes: hisG (ATK30_8063, A0A2N3WT83)
  1-(5-phospho-beta-D-ribosyl)-ATP + diphosphate = 5-phospho-alpha-D-ribose 1-diphosphate + ATP [RHEA:18473]
Step 2 of 9: phosphoribosyl-ATP diphosphatase (EC 3.6.1.31). Genes: hisE (ATK30_8062, A0A2N3WTC6)
  1-(5-phospho-beta-D-ribosyl)-ATP + H2O = 1-(5-phospho-beta-D-ribosyl)-5'-AMP + diphosphate + H(+) [RHEA:22828]
Step 3 of 9: phosphoribosyl-AMP cyclohydrolase (EC 3.5.4.19); phosphoribosyl-ATP diphosphatase (EC 3.6.1.31). Genes: hisI (ATK30_1515, A0A2N3WA68)
  1-(5-phospho-beta-D-ribosyl)-5'-AMP + H2O = 1-(5-phospho-beta-D-ribosyl)-5-[(5-phospho-beta-D-ribosylamino)methylideneamino]imidazole-4-carboxamide [RHEA:20049]
  1-(5-phospho-beta-D-ribosyl)-ATP + H2O = 1-(5-phospho-beta-D-ribosyl)-5'-AMP + diphosphate + H(+) [RHEA:22828]
Step 4 of 9: 1-(5-phosphoribosyl)-5-[(5-phosphoribosylamino)methylideneamino]imidazole-4-carboxamide isomerase (EC 5.3.1.16). Genes: hisA (ATK30_1524, A0A2N3WA63)
  1-(5-phospho-beta-D-ribosyl)-5-[(5-phospho-beta-D-ribosylamino)methylideneamino]imidazole-4-carboxamide = 5-[(5-phospho-1-deoxy-D-ribulos-1-ylimino)methylamino]-1-(5-phospho-beta-D-ribosyl)imidazole-4-carboxamide [RHEA:15469]
Step 5 of 9: imidazole glycerol-phosphate synthase (EC 4.3.2.10). Genes: hisF (ATK30_1516, A0A2N3WA67)
  5-[(5-phospho-1-deoxy-D-ribulos-1-ylimino)methylamino]-1-(5-phospho-beta-D-ribosyl)imidazole-4-carboxamide + L-glutamine = D-erythro-1-(imidazol-4-yl)glycerol 3-phosphate + 5-amino-1-(5-phospho-beta-D-ribosyl)imidazole-4-carboxamide + L-glutamate + H(+) [RHEA:24793]
Step 5 of 9: imidazole glycerol-phosphate synthase (EC 4.3.2.10); glutaminase (EC 3.5.1.2). Genes: hisH (ATK30_1525, A0A2N3WA75)
  5-[(5-phospho-1-deoxy-D-ribulos-1-ylimino)methylamino]-1-(5-phospho-beta-D-ribosyl)imidazole-4-carboxamide + L-glutamine = D-erythro-1-(imidazol-4-yl)glycerol 3-phosphate + 5-amino-1-(5-phospho-beta-D-ribosyl)imidazole-4-carboxamide + L-glutamate + H(+) [RHEA:24793]
  L-glutamine + H2O = L-glutamate + NH4(+) [RHEA:15889]
Step 6 of 9: imidazoleglycerol-phosphate dehydratase (EC 4.2.1.19). Genes: hisB (ATK30_1538, A0A2N3WA83)
  D-erythro-1-(imidazol-4-yl)glycerol 3-phosphate = 3-(imidazol-4-yl)-2-oxopropyl phosphate + H2O [RHEA:11040]
Step 7 of 9: histidinol-phosphate transaminase (EC 2.6.1.9). Genes: hisC (ATK30_1539, A0A2N3WA91)
  L-histidinol phosphate + 2-oxoglutarate = 3-(imidazol-4-yl)-2-oxopropyl phosphate + L-glutamate [RHEA:23744]
Step 8 of 9: histidinol-phosphatase (EC 3.1.3.15); inositol-phosphate phosphatase (EC 3.1.3.25). Genes: ATK30_2631 (A0A2N3WD89)
  L-histidinol phosphate + H2O = L-histidinol + phosphate [RHEA:14465]
  a myo-inositol phosphate + H2O = myo-inositol + phosphate [RHEA:24056]
Step 9 of 9: histidinol dehydrogenase (EC 1.1.1.23). Genes: hisD (ATK30_1540, A0A2N3WAE0)
  L-histidinol + 2 NAD(+) + H2O = L-histidine + 2 NADH + 3 H(+) [RHEA:20641]

Not placed at a step:
Other members. Genes: ATK30_0445 (A0A2N3X035), ATK30_0452 (A0A2N3X044)

Pathway: L-histidine biosynthesis (amino-acid biosynthesis) in Amycolatopsis echigonensis.
